L-rhamnose metabolism in Paraburkholderia diazotrophica

Class: Carbohydrate metabolism. Proteins placed by automatic annotation (unreviewed entries).

Member: L-rhamnose mutarotase (EC 5.1.3.32). Genes: rhaM (SAMN05192539_100638, A0A1H6VH21)
  alpha-L-rhamnose = beta-L-rhamnose [RHEA:25584]
